Gut microbiome atlas model msp_1305: Valine, leucine and isoleucine biosynthesis
Organism: unclassified Lachnoclostridium (metagenomic species pangenome msp_1305)
9 reactions.
The model file names no subsystems; reactions are grouped by the subsystem or pathway that their identifiers have in BiGG, VMH, KEGG or MetaCyc, so a group may be only a fragment of its pathway.

reaction | equation | compartment | EC | gene rule | PMID
rxn00902: 3-Carboxy-3-hydroxy-4-methylpentanoate 3-methyl-2-oxobutanoate-lyase | H2O + Acetyl-CoA + 3-Methyl-2-oxobutanoate → CoA + H+ + 2-Isopropylmalate | cytosol | 2.3.3.13, 4.1.3.12 | - | -
rxn02789: 2-Isopropylmalate hydro-lyase | 2-Isopropylmalate ⇌ H2O + 2-Isopropylmaleate | cytosol | 4.2.1.33 | - | -
rxn02811: 3-Isopropylmalate hydro-lyase | 3-Isopropylmalate ⇌ H2O + 2-Isopropylmaleate | cytosol | 4.2.1.33 | - | -
rxn02749: (R)-2-Methylmalate hydro-lyase | D-Citramalate ⇌ H2O + Citraconate | cytosol | 4.2.1.35 | - | -
rxn02751 | H2O + Citraconate ⇌ D-erythro-3-Methylmalate | cytosol | - | - | -
rxn03068: (R)-2,3-Dihydroxy-3-methylbutanoate:NADP+ oxidoreductase | NADPH + H+ + 2-Oxo-3-hydroxyisovalerate → NADP + 2,3-Dihydroxy-isovalerate | cytosol | 1.1.1.86 | - | -
rxn08043: 2-aceto-2-hydroxybutanoate synthase | Pyruvate + H+ + 2-Oxobutyrate → CO2 + 2-Aceto-2-hydroxybutanoate | cytosol | 4.1.3.18 | - | -
rxn03436: (S)-2-Aceto-2-hydroxybutanoate:NADP+ oxidoreductase (isomerizing) | 2-Aceto-2-hydroxybutanoate ⇌ (R)-3-Hydroxy-3-methyl-2-oxopentanoate | cytosol | 1.1.1.86, 5.4.99.3 | - | -
rxn03435: (R)-2,3-Dihydroxy-3-methylpentanoate:NADP+ oxidoreductase | NADPH + H+ + (R)-3-Hydroxy-3-methyl-2-oxopentanoate → NADP + 2,3-Dihydroxy-3-methylvalerate | cytosol | 1.1.1.86 | - | -